A KEGG organism pathway
Organism: Syngnathus scovelli (Gulf pipefish) (Eukaryotes > Animals > Fishes > other Teleostei)
Derived from the reference map by orthology, which does not show that the pathway is active here.

[Interactions and regulation (reference wiring, genes placed by orthology)]
  tgfb1a group (tgfb1a, tgfb2, tgfb5, tgfb3, 125990317 [TGFB3]) activates tgfbr1b/tgfbr2b/125973820 [TGFBR2].
  tgfbr1b/tgfbr2b/125973820 [TGFBR2] activates smad3a/smad3b.
  ADP activates stk11.
  stk11 activates prkaa2 group (prkaa2, prkaa1, prkab1b, prkab1a, prkab2, prkag3b, prkag1, prkag3a, 125984489 [PRKAG], 125986033 [PRKAG]) and foxo1a group (foxo1a, foxo3a, foxo3b, foxo4, 125982119 [FOXO1], 125975676 [FOXO6]) by phosphorylation.
  prkaa2 group activates foxo1a group by phosphorylation.
  AMP activates stk11.
  smad4a/smad10a/125994639 [SMAD4] activates smad3a/smad3b.
  mapk8a group (mapk8a, mapk10, mapk9, mapk8b) activates foxo1a group by phosphorylation.
  125977571 [STK4] activates foxo1a group by phosphorylation.
  nlk2/nlk1 inhibits foxo1a group by phosphorylation.
  igf3/igf1 activates igf1rb/125971071 [IGF1R].
  igf1rb/125971071 [IGF1R] activates irs2b group (irs2b, irs4b, si:ch211-284e13.4, si:ch73-335l21.1, 125988346 [IRS2]).
  irs2b group activates pik3cb group (pik3cb, pik3ca, pik3cd, pik3r1, pik3r2, 125984586 [PIK3CA_B_D], zgc:158659, 125976195 [PIK3R1_2_3], 125985400 [PIK3R1_2_3], 125994016 [PIK3R1_2_3]).
  pik3cb group activates Phosphatidylinositol-3,4,5-trisphosphate.
  Phosphatidylinositol-3,4,5-trisphosphate activates pdpk1b.
  pdpk1b activates chuk/ikbkb/125978312 [IKBKA], akt3b group (akt3b, akt2, akt3a, akt1) and sgk2b group (sgk2b, sgk1, sgk2a, sgk3, si:ch211-195b13.1) by phosphorylation.
  sgk2b group inhibits foxo1a group by phosphorylation.
  akt3b group activates chuk/ikbkb/125978312 [IKBKA] by phosphorylation.
  akt3b group inhibits foxo1a group by phosphorylation.
  chuk/ikbkb/125978312 [IKBKA] inhibits foxo1a group by phosphorylation.
  chuk/ikbkb/125978312 [IKBKA] inhibits 125978447 [PTEN]/125991665 [PTEN].
  125978447 [PTEN]/125991665 [PTEN] inhibits Phosphatidylinositol-3,4,5-trisphosphate by dephosphorylation.
  125981728 [INS]/125994063 [INS] activates insrb/insra.
  insrb/insra activates irs2b group.
  setd7 inhibits foxo1a group by methylation.
  L-Glutamate activates grm1a.
  grm1a binds agap2/125976791 [AGAP2].
  agap2/125976791 [AGAP2] indirectly activates pik3cb group.
  il10 indirectly activates stat3.
  stat3 activates foxo1a group.
  csnk1e/125984142 [CSNK1E] activates foxo1a group by phosphorylation.
  mapk12a group (mapk12a, mapk14b, mapk14a, mapk13, mapk11, zgc:171775, 125992018 [P38]) activates foxo1a group by phosphorylation.
  cdk2 inhibits foxo1a group by phosphorylation.
  prmt1 activates foxo1a group by methylation.
  usp7 inhibits foxo1a group.
  foxo1a group induces expression of ccnb1/ccnb2/ccnb3, ccnd2a/ccndx/137839529 [CCND2], ccng2/125994149 [CCNG2], cdkn2, cdkn2d, cdkn1a/125992191 [CDKN1A], cdkn1bb, plk1 group (plk1, plk2b, plk3, plk4), gadd45bb group (gadd45bb, gadd45ga, 125979429 [GADD45], 125979729 [GADD45], 125984470 [GADD45]), faslg/cd40lg, tnfsf10/125981078 [TNFSF10], bcl6aa/bcl6ab, bnip4/zgc:73226, atg12, gabarapl2/gabarapb/zgc:92606, cat, sod2, atm, pck1/pck2, g6pc3/g6pc1a.2/g6pc1a.1, klf2b/125974797 [KLF2], s1pr1/s1pr4, rag1/rag2 and fbxo32/fbxo25.
  egf activates egfra/125986336 [EGFR].
  egfra/125986336 [EGFR] activates grb2b.
  grb2b activates sos2/125968487 [SOS].
  sos2/125968487 [SOS] activates kras/125970651 [HRAS]/zgc:55558.
  kras/125970651 [HRAS]/zgc:55558 activates braf/raf1a/araf.
  braf/raf1a/araf activates map2k1/map2k2a by phosphorylation.
  map2k1/map2k2a activates mapk3/mapk1 by phosphorylation.
  mapk3/mapk1 inhibits foxo1a group by phosphorylation.

[Genes]
  pik3cb (125972530): phosphatidylinositol 4,5-bisphosphate 3-kinase catalytic subunit beta isoform isoform X1 [K00922; EC 2.7.1.153]
  pik3ca (125976273): phosphatidylinositol 4,5-bisphosphate 3-kinase catalytic subunit alpha isoform [K00922; EC 2.7.1.153]
  125984586: phosphatidylinositol 4,5-bisphosphate 3-kinase catalytic subunit alpha isoform [K00922; EC 2.7.1.153]
  pik3cd (125988606): phosphatidylinositol 4,5-bisphosphate 3-kinase catalytic subunit delta isoform isoform X1 [K00922; EC 2.7.1.153]
  zgc:158659 (125991958): phosphatidylinositol 4,5-bisphosphate 3-kinase catalytic subunit alpha isoform isoform X1 [K00922; EC 2.7.1.153]
  g6pc3 (125990927): glucose-6-phosphatase 3 [K01084; EC 3.1.3.9]
  g6pc1a.2 (125991745): glucose-6-phosphatase catalytic subunit 1 [K01084; EC 3.1.3.9]
  g6pc1a.1 (125991746): glucose-6-phosphatase a, catalytic subunit, tandem duplicate 1 [K01084; EC 3.1.3.9]
  125978447: phosphatidylinositol 3,4,5-trisphosphate 3-phosphatase and dual-specificity protein phosphatase PTEN isoform X1 [K01110; EC 3.1.3.16, 3.1.3.48, 3.1.3.67]
  125991665: phosphatidylinositol 3,4,5-trisphosphate 3-phosphatase and dual-specificity protein phosphatase PTEN [K01110; EC 3.1.3.16, 3.1.3.48, 3.1.3.67]
  pck1 (125977719): phosphoenolpyruvate carboxykinase, cytosolic [GTP] [K01596; EC 4.1.1.32]
  pck2 (125985739): phosphoenolpyruvate carboxykinase [GTP], mitochondrial [K01596; EC 4.1.1.32]
  cdk2 (125976872): cyclin-dependent kinase 2 [K02206; EC 2.7.11.22]
  125976195: phosphoinositide-3-kinase regulatory subunit alpha/beta/delta [K02649]
  pik3r1 (125980183): phosphatidylinositol 3-kinase regulatory subunit alpha isoform X1 [K02649]
  125985400: phosphoinositide-3-kinase regulatory subunit alpha/beta/delta [K02649]
  pik3r2 (125985535): phosphatidylinositol 3-kinase regulatory subunit beta [K02649]
  125994016: phosphoinositide-3-kinase regulatory subunit alpha/beta/delta [K02649]
  125970651: GTPase HRas [K02833]
  125968487: son of sevenless [K03099]
  sos2 (125980949): son of sevenless homolog 2 isoform X1 [K03099]
  cat (125970374): catalase [K03781; EC 1.11.1.6]
  skp2 (125979846): S-phase kinase-associated protein 2 isoform X1 [K03875]
  s1pr1 (125975551): sphingosine 1-phosphate receptor 1 [K04288]
  s1pr4 (125974208): sphingosine 1-phosphate receptor 4 [K04293]
  egf (125986952): epidermal growth factor [K04357]
  egfra (125984752): epidermal growth factor receptor isoform X1 [K04361; EC 2.7.10.1]
  125986336: melanoma receptor tyrosine-protein kinase-like [K04361; EC 2.7.10.1]
  grb2b (125984173): growth factor receptor-bound protein 2b [K04364]
  braf (125992421): serine/threonine-protein kinase B-raf isoform X1 [K04365; EC 2.7.11.1]
  raf1a (125987804): raf-1 proto-oncogene, serine/threonine kinase a isoform X1 [K04366; EC 2.7.11.1]
  map2k1 (125971154): dual specificity mitogen-activated protein kinase kinase 1 [K04368; EC 2.7.12.2]
  map2k2a (125965738): dual specificity mitogen-activated protein kinase kinase 2a [K04369; EC 2.7.12.2]
  mapk3 (125983683): mitogen-activated protein kinase 3 [K04371; EC 2.7.11.24]
  mapk1 (125994114): mitogen-activated protein kinase 1 [K04371; EC 2.7.11.24]
  125973820: TGF-beta receptor type-2-like isoform X1 [K04388; EC 2.7.11.30]
  tgfbr2b (125987180): TGF-beta receptor type-2 isoform X1 [K04388; EC 2.7.11.30]
  faslg (125976228): tumor necrosis factor ligand superfamily member 6 [K04389]
  cd40lg (125993809): CD40 ligand isoform X1 [K04389]
  125979429: growth arrest and DNA-damage-inducible protein [K04402]
  125979729: growth arrest and DNA-damage-inducible protein [K04402]
  gadd45bb (125981116): growth arrest and DNA-damage-inducible protein [K04402]
  125984470: growth arrest and DNA-damage-inducible protein [K04402]
  gadd45ga (125994324): growth arrest and DNA-damage-inducible protein [K04402]
  125977571: serine/threonine-protein kinase 4-like [K04411]
  mapk8a (125978334): mitogen-activated protein kinase 8 isoform X1 [K04440; EC 2.7.11.24]
  mapk10 (125980080): mitogen-activated protein kinase 10 isoform X1 [K04440; EC 2.7.11.24]
  mapk9 (125983268): mitogen-activated protein kinase 9 [K04440; EC 2.7.11.24]
  mapk8b (125990945): mitogen-activated protein kinase 8 isoform X1 [K04440; EC 2.7.11.24]
  mapk12a (125971308): mitogen-activated protein kinase 12 isoform X1 [K04441; EC 2.7.11.24]
  mapk14b (125977868): mitogen-activated protein kinase 14B isoform X1 [K04441; EC 2.7.11.24]
  mapk14a (125987820): mitogen-activated protein kinase 14A isoform X1 [K04441; EC 2.7.11.24]
  zgc:171775 (125988619): STKc_p38 domain-containing protein [K04441; EC 2.7.11.24]
  mapk13 (125989238): mitogen-activated protein kinase 13 [K04441; EC 2.7.11.24]
  125992018: mitogen-activated protein kinase 12-like [K04441; EC 2.7.11.24]
  mapk11 (125992019): mitogen-activated protein kinase 11 [K04441; EC 2.7.11.24]
  akt3b (125968917): RAC-gamma serine/threonine-protein kinase isoform X1 [K04456; EC 2.7.11.1]
  akt2 (125972506): RAC-beta serine/threonine-protein kinase isoform X1 [K04456; EC 2.7.11.1]
  akt3a (125979009): RAC-gamma serine/threonine-protein kinase isoform X1 [K04456; EC 2.7.11.1]
  akt1 (125980688): RAC-alpha serine/threonine-protein kinase [K04456; EC 2.7.11.1]
  125978312: inhibitor of nuclear factor kappa-B kinase subunit alpha-like [K04467; EC 2.7.11.10]
  chuk (125991640): inhibitor of nuclear factor kappa-B kinase subunit alpha [K04467; EC 2.7.11.10]
  nlk2 (125972238): serine/threonine-protein kinase NLK isoform X1 [K04468; EC 2.7.11.24]
  nlk1 (125983370): nemo-like kinase, type 1 [K04468; EC 2.7.11.24]
  crebbpa (125969243): CREB-binding protein isoform X1 [K04498; EC 2.3.1.48]
  crebbpb (125983465): CREB binding protein b [K04498; EC 2.3.1.48]
  ep300b (125984082): histone acetyltransferase p300 isoform X1 [K04498; EC 2.3.1.48]
  125991239: histone acetyltransferase p300-like isoform X1 [K04498; EC 2.3.1.48]
  smad4a (125979642): mothers against decapentaplegic homolog 4a isoform X1 [K04501]
  smad10a (125987164): mothers against decapentaplegic homolog 4 isoform X1 [K04501]
  125994639: mothers against decapentaplegic homolog 4-like [K04501]
  125981728: insulin [K04526]
  125994063: insulin [K04526]
  insrb (125973398): insulin receptor b [K04527; EC 2.7.10.1]
  insra (125984519): insulin receptor a isoform X1 [K04527; EC 2.7.10.1]
  sod2 (125990378): superoxide dismutase [Mn], mitochondrial [K04564; EC 1.15.1.1]
  grm1a (125990035): metabotropic glutamate receptor 1 isoform X1 [K04603]
  tgfbr1b (125986095): TGF-beta receptor type-1b [K04674; EC 2.7.11.30]
  cdkn2 (125969050): cyclin-dependent kinase inhibitor 2B [K04685]
  stat3 (125983822): signal transducer and activator of transcription 3 isoform X1 [K04692]
  125981078: tumor necrosis factor ligand superfamily member 10-like [K04721]
  tnfsf10 (125986316): tumor necrosis factor ligand superfamily member 10-like [K04721]
  atm (125971837): serine-protein kinase ATM isoform X1 [K04728; EC 2.7.11.1]
  igf1rb (125966666): insulin-like growth factor 1b receptor [K05087; EC 2.7.10.1]
  125971071: insulin-like growth factor 1 receptor [K05087; EC 2.7.10.1]
  il10 (125977026): interleukin 10 [K05443]
  igf3 (125988137): insulin-like growth factor 1 [K05459]
  igf1 (125992306): insulin-like growth factor 1 [K05459]
  ccnb1 (125979790): G2/mitotic-specific cyclin-B1 [K05868]
  pdpk1b (125991102): 3-phosphoinositide-dependent protein kinase 1 [K06276; EC 2.7.11.1]
  cdkn2d (125969236): cyclin-dependent kinase inhibitor 2D [K06623]
  cdkn1bb (125970910): cyclin-dependent kinase inhibitor 1B [K06624]
  cdkn1a (125977288): cyclin-dependent kinase inhibitor 1A [K06625]
  125992191: cyclin-dependent kinase inhibitor 1A [K06625]
  plk1 (125968593): serine/threonine-protein kinase PLK1 [K06631; EC 2.7.11.21]
  mdm2 (125991961): E3 ubiquitin-protein ligase Mdm2 isoform X1 [K06643; EC 2.3.2.27]
  irs2b (125973487): insulin receptor substrate 2 [K07187]
  irs4b (125984053): insulin receptor substrate 2 [K07187]
  125988346: insulin receptor substrate 2 [K07187]
  125992377: MFS transporter, SP family, solute carrier family 2 (facilitated glucose transporter), member 4 [K07191]
  prkaa2 (125972100): 5'-AMP-activated protein kinase catalytic subunit alpha-2 isoform X1 [K07198; EC 2.7.11.31]
  prkaa1 (125979286): 5'-AMP-activated protein kinase catalytic subunit alpha-1 [K07198; EC 2.7.11.31]
  prkab1b (125965791): 5'-AMP-activated protein kinase subunit beta-1b [K07199]
  prkab1a (125979652): 5'-AMP-activated protein kinase subunit beta-1a [K07199]
  prkab2 (125984961): 5'-AMP-activated protein kinase subunit beta-2 [K07199]
  prkag3b (125974162): 5'-AMP-activated protein kinase subunit gamma-3b isoform X1 [K07200]
  prkag1 (125976682): 5'-AMP-activated protein kinase subunit gamma-1 [K07200]
  125984489: 5'-AMP-activated protein kinase, regulatory gamma subunit [K07200]
  125986033: 5'-AMP-activated protein kinase, regulatory gamma subunit [K07200]
  prkag3a (125988595): 5'-AMP-activated protein kinase subunit gamma-1 isoform X1 [K07200]
  foxo1a (125972586): forkhead box protein O1-A [K07201]
  125982119: forkhead box protein O1-A-like [K07201]
  ikbkb (125994011): inhibitor of nuclear factor kappa-B kinase subunit beta isoform X1 [K07209; EC 2.7.11.10]
  stk11 (125984983): serine/threonine-protein kinase STK11 [K07298; EC 2.7.11.1]
  kras (125970052): GTPase KRas isoform X1 [K07827]
  zgc:55558 (125983169): GTPase KRas [K07827]
  atg12 (125975827): ubiquitin-like protein ATG12 [K08336]
  gabarapl2 (125967105): gamma-aminobutyric acid receptor-associated protein-like 2 [K08341]
  zgc:92606 (125975826): gamma-aminobutyric acid receptor-associated protein-like 1 [K08341]
  gabarapb (125993263): gamma-aminobutyric acid receptor-associated protein [K08341]
  araf (125994756): serine/threonine-protein kinase A-Raf [K08845; EC 2.7.11.1]
  plk2b (125994571): serine/threonine-protein kinase PLK2b [K08861; EC 2.7.11.21]
  plk3 (125984756): serine/threonine-protein kinase PLK3 [K08862; EC 2.7.11.21]
  plk4 (125980664): serine/threonine-protein kinase PLK4 isoform X1 [K08863; EC 2.7.11.21]
  125984142: casein kinase I [K08960; EC 2.7.11.1]
  csnk1e (125991359): casein kinase I [K08960; EC 2.7.11.1]
  125972624: forkhead box protein D5-A-like [K09385]
  foxg1b (125978211): forkhead box protein G1b [K09385]
  foxg1a (125980747): forkhead box protein G1 [K09385]
  foxo3a (125981004): forkhead box protein O3a [K09408]
  foxo3b (125990634): forkhead box protein O3B [K09408]
  ccng2 (125979216): cyclin G2 [K10146]
  125994149: cyclin G2 [K10146]
  ccnd2a (125970452): G1/S-specific cyclin-D2 [K10151]
  ccndx (125984074): G1/S-specific cyclin-D2 [K10151]
  137839529: G1/S-specific cyclin-D2 [K10151]
  fbxo32 (125975478): F-box only protein 32 [K10305]
  fbxo25 (125989861): F-box only protein 25 [K10305]
  rag1 (125970822): V(D)J recombination-activating protein 1 [K10628; EC 2.3.2.27]
  rag2 (125970823): recombination-activating protein 2 [K10988]
  sirt1 (125978801): NAD-dependent protein deacetylase sirtuin-1 [K11411; EC 2.3.1.286]
  setd7 (125988864): histone-lysine N-methyltransferase SETD7 [K11431; EC 2.1.1.364]
  prmt1 (125983980): protein arginine N-methyltransferase 1 isoform X1 [K11434; EC 2.1.1.319]
  usp7 (125983517): ubiquitin carboxyl-terminal hydrolase 7 isoform X1 [K11838; EC 3.4.19.12]
  foxo4 (125989162): forkhead box protein O6 [K12358]
  sgk2b (125975406): serine/threonine-protein kinase Sgk2b [K13302; EC 2.7.11.1]
  si:ch211-195b13.1 (125987351): STKc_SGK domain-containing protein isoform X1 [K13302; EC 2.7.11.1]
  sgk1 (125990418): serine/threonine-protein kinase Sgk1 isoform X1 [K13302; EC 2.7.11.1]
  sgk2a (125987814): serine/threonine-protein kinase Sgk2 [K13303; EC 2.7.11.1]
  sgk3 (125986203): serine/threonine-protein kinase Sgk3 [K13304; EC 2.7.11.1]
  tgfb1a (125972061): transforming growth factor beta-1 [K13375]
  tgfb2 (125974957): transforming growth factor beta-2 [K13376]
  tgfb5 (125980128): transforming growth factor beta-2 [K13376]
  tgfb3 (125981395): transforming growth factor beta-3 [K13377]
  125990317: transforming growth factor beta-3 [K13377]
  bnip4 (125978901): BCL2 interacting protein 4 [K15464]
  zgc:73226 (125979587): BCL2/adenovirus E1B 19 kDa protein-interacting protein 3 [K15464]
  bcl6aa (125970554): BCL6A transcription repressor a isoform X1 [K15618]
  bcl6ab (125985162): BCL6A transcription repressor b isoform X1 [K15618]
  si:ch211-284e13.4 (125982105): insulin receptor substrate 1-B [K16172]
  si:ch73-335l21.1 (125991305): insulin receptor substrate 1-B [K16172]
  125974797: Krueppel-like factor 2 [K17845]
  klf2b (125985209): Krueppel-like factor 2b [K17845]
  125975676: forkhead box protein O3-like [K17847]
  125976791: Arf-GAP with GTPase, ANK repeat and PH domain-containing protein 2 [K17848]
  agap2 (125988206): Arf-GAP with GTPase, ANK repeat and PH domain-containing protein 2 [K17848]
  ccnb2 (125966766): G2/mitotic-specific cyclin-B2 [K21770]
  ccnb3 (125979822): G2/mitotic-specific cyclin-B3 [K21771]
  smad3a (125967049): mothers against decapentaplegic homolog 3a [K23605]
  smad3b (125971153): mothers against decapentaplegic homolog 3b isoform X1 [K23605]

This pathway is FoxO signaling pathway - Syngnathus scovelli (Gulf pipefish).
KEGG pathway sscv04068
Class: Environmental Information Processing > Signal transduction
